A KEGG organism pathway
Organism: Ketogulonicigenium vulgare Y25 (Prokaryotes > Bacteria > Alphaproteobacteria > Ketogulonicigenium)
Projected from a reference pathway through KEGG orthologs, so not all of it need apply to this organism.

[Reactions]
- L-Tyrosine <=> 3-(4-Hydroxyphenyl)pyruvate. L-Tyrosine + 2-Oxoglutarate <=> 3-(4-Hydroxyphenyl)pyruvate + L-Glutamate (R00734, EC 2.6.1.1, 2.6.1.9). Catalysed by aspartate aminotransferase: EIO_1187, EIO_1890; aspartate aminotransferase: amt-2 (EIO_0503); histidinol-phosphate aminotransferase: hisC (EIO_0914), EIO_2209.
- Tyramine => 4-Hydroxyphenylacetaldehyde. Tyramine + H2O + Oxygen <=> 4-Hydroxyphenylacetaldehyde + Ammonia + Hydrogen peroxide (R02382, EC 1.4.3.4). Catalysed by monoamine oxidase: EIO_2949.
- 3-Fumarylpyruvate => Pyruvate + Fumarate. 3-Fumarylpyruvate + H2O <=> Fumarate + Pyruvate (R01085, EC 3.7.1.20). Catalysed by fumarylpyruvate hydrolase: EIO_1860, EIO_2994.
- 2,4-Dihydroxyhept-2-enedioate => Succinate semialdehyde. Succinate semialdehyde + Pyruvate <=> 2,4-Dihydroxyhept-2-enedioate (R01647, EC 4.1.2.52). Catalysed by 4-hydroxy-2-oxoheptanedioate aldolase: EIO_1308.
- Dopamine => 3,4-Dihydroxyphenylacetaldehyde. Dopamine + H2O + Oxygen <=> 3,4-Dihydroxyphenylacetaldehyde + Ammonia + Hydrogen peroxide (R04300, EC 1.4.3.4). Catalysed by monoamine oxidase: EIO_2949.
- 3-Methoxytyramine => 3-Methoxy-4-hydroxyphenylacetaldehyde. 3-Methoxytyramine + H2O + Oxygen <=> 3-Methoxy-4-hydroxyphenylacetaldehyde + Hydrogen peroxide + Ammonia (R04890, EC 1.4.3.4). Catalysed by monoamine oxidase: EIO_2949.
- L-Noradrenaline => 3,4-Dihydroxymandelaldehyde. L-Noradrenaline + H2O + Oxygen <=> 3,4-Dihydroxymandelaldehyde + Ammonia + Hydrogen peroxide (R02532, EC 1.4.3.4). Catalysed by monoamine oxidase: EIO_2949.
- L-Normetanephrine => 3-Methoxy-4-hydroxyphenylglycolaldehyde. L-Normetanephrine + H2O + Oxygen <=> 3-Methoxy-4-hydroxyphenylglycolaldehyde + Ammonia + Hydrogen peroxide (R04893, EC 1.4.3.4). Catalysed by monoamine oxidase: EIO_2949.
- L-Adrenaline => 3,4-Dihydroxymandelaldehyde. L-Adrenaline + H2O + Oxygen <=> 3,4-Dihydroxymandelaldehyde + Methylamine + Hydrogen peroxide (R02919, EC 1.4.3.4). Catalysed by monoamine oxidase: EIO_2949.
- L-Metanephrine => 3-Methoxy-4-hydroxyphenylglycolaldehyde. L-Metanephrine + H2O + Oxygen <=> 3-Methoxy-4-hydroxyphenylglycolaldehyde + Hydrogen peroxide + Methylamine (R04894, EC 1.4.3.4). Catalysed by monoamine oxidase: EIO_2949.
- 3,4-Dihydroxyphenylethyleneglycol <=> 3,4-Dihydroxymandelaldehyde. 3,4-Dihydroxyphenylethyleneglycol + NAD+ <=> 3,4-Dihydroxymandelaldehyde + NADH + H+ (R04880, EC 1.1.1.1). Catalysed by S-(hydroxymethyl)glutathione dehydrogenase / alcohol dehydrogenase: adhC (EIO_0283).

[Compounds on the reference map, across all species]
Pyruvate; Succinate; L-Tyrosine; Fumarate; Phenol; Acetoacetate; Succinate semialdehyde; 3,4-Dihydroxy-L-phenylalanine; Tyramine; Hydroquinone; Homogentisate; L-Noradrenaline; 2,5-Dihydroxybenzoate; 4-Hydroxyphenylacetate; L-Adrenaline; 4-Coumarate; Dopaquinone; 4-Maleylacetoacetate; 3,5-Diiodo-L-tyrosine; 4-Fumarylacetoacetate; 3,4-Dihydroxyphenylacetate; 3-(4-Hydroxyphenyl)pyruvate; Maleic acid; L-Dopachrome; Thyroxine; Rosmarinate; Maleylpyruvate; N-Methyltyramine; Triiodothyronine; 3-Fumarylpyruvate; 3-Iodo-L-tyrosine; 2-Oxohept-3-enedioate; 4-Chlorophenylacetate; Dopamine; 4-Hydroxyphenylacetaldehyde; (R)-3-(4-Hydroxyphenyl)lactate; 3,4-Dihydroxyphenylacetaldehyde; 3-(3,4-Dihydroxyphenyl)pyruvate; 5-Carboxy-2-oxohept-3-enedioate; 5,6-Dihydroxyindole-2-carboxylate; 5-Carboxymethyl-2-hydroxymuconate; 3-Amino-3-(4-hydroxyphenyl)propanoate; 2-Hydroxy-5-carboxymethylmuconate semialdehyde; 4-(L-Alanin-3-yl)-2-hydroxy-cis,cis-muconate 6-semialdehyde; 5-(L-Alanin-3-yl)-2-hydroxy-cis,cis-muconate 6-semialdehyde; 4-Hydroxyphenylacetyl-CoA; 2-Hydroxy-3-(4-hydroxyphenyl)propenoate; 3,4-Dihydroxyphenylethyleneglycol; 3,4-Dihydroxymandelaldehyde; 5,6-Dihydroxyindole; Indole-5,6-quinone; 3,4-Dihydroxymandelate; 3-Methoxy-4-hydroxyphenylacetaldehyde; Homovanillate; 3-Methoxy-4-hydroxyphenylglycolaldehyde; 3-Methoxy-4-hydroxymandelate; Gentisate aldehyde; 3-Methoxytyramine; L-Metanephrine; L-Normetanephrine; 3-Hydroxyphenylacetate; 3-Methoxy-4-hydroxyphenylethyleneglycol; 4-Hydroxyphenylacetylglutamic acid; p-Hydroxyphenylacetylglycine; 2-Hydroxyhepta-2,4-dienedioate; 2-Carboxy-2,3-dihydro-5,6-dihydroxyindole; 4-Hydroxyphenylethanol; Salidroside; Stizolobate; Stizolobinate; Hordenine; 2,4-Dihydroxyhept-2-enedioate; 3,4-Dihydroxyphenylpropanoate; Cysteinyldopa; Phaeomelanin; Eumelanin; 5,6-Indolequinone-2-carboxylic acid; (R)-3-(3,4-Dihydroxyphenyl)lactate; Atromentin

This pathway is Tyrosine metabolism - Ketogulonicigenium vulgare Y25.
KEGG pathway kvu00350
Class: Metabolism > Amino acid metabolism

[Related pathways]
- Citrate cycle (TCA cycle); Phenylalanine metabolism; Phenylalanine, tyrosine and tryptophan biosynthesis; Pyruvate metabolism; Butanoate metabolism
